EMBL GEMs Corynebacterium spheniscorum J11 PG 39: Folate Metabolism
Organism: Corynebacterium spheniscorum J11 PG 39
11 reactions and 9 genes.
The model file names no subsystems; reactions are grouped by the subsystem or pathway that their identifiers have in BiGG, VMH, KEGG or MetaCyc, so a group may be only a fragment of its pathway.

reaction | equation | compartment | EC | gene rule | PMID
FOLR2: Folate reductase | NADPH + Folate => 7,8-Dihydrofolate + NADP+ | cytosol | 1.5.1.3 | WP_092286999.1 | -
FTHFLi: Formate-tetrahydrofolate ligase | ATP + Formate + 5,6,7,8-Tetrahydrofolate => 10-Formyltetrahydrofolate + ADP + Phosphate | cytosol | 6.3.4.3 | WP_092285545.1 | -
MTHFC: Methenyltetrahydrofolate cyclohydrolase | H2O + 5,10-Methenyltetrahydrofolate <=> 10-Formyltetrahydrofolate + H+ | cytosol | 3.5.4.9 | WP_092283756.1 or WP_092285545.1 | -
GCALDD: Glycolaldehyde dehydrogenase | Glycolaldehyde + H2O + NAD+ => Glycolate + 2 H+ + NADH | cytosol | 1.2.1.21 | WP_092286702.1 | -
GLYCL: Glycine Cleavage System | Glycine + NAD+ + 5,6,7,8-Tetrahydrofolate => CO2 + 5,10-Methylenetetrahydrofolate + NADH + Ammonium | cytosol | 2.1.2.10 | WP_092284671.1 | -
MTHFD: Methylenetetrahydrofolate dehydrogenase (NADP) | 5,10-Methylenetetrahydrofolate + NADP+ <=> 5,10-Methenyltetrahydrofolate + NADPH | cytosol | 1.5.1.5 | WP_092283756.1 | -
MTHFD2i: Methylenetetrahydrofolate dehydrogenase  NAD | 5,10-Methylenetetrahydrofolate + NAD+ => 5,10-Methenyltetrahydrofolate + NADH | cytosol | 1.5.1.15 | WP_092283756.1 | -
MTHFR2: 5,10-methylenetetrahydrofolate reductase (NADH) | 2 H+ + 5,10-Methylenetetrahydrofolate + NADH => 5-Methyltetrahydrofolate + NAD+ | cytosol | 1.5.1.20 | WP_092285600.1 | -
MTHFR2_1: 5,10-methylenetetrahydrofolate reductase (NADH) | H+ + 5,10-Methylenetetrahydrofolate + NADH => 5-Methyltetrahydrofolate + NAD+ | cytosol | 1.5.1.20 | WP_092285600.1 | -
HPPK: 2-amino-4-hydroxy-6-hydroxymethyldihydropteridine diphosphokinase | ATP + 2 Amino 4 hydroxy 6 hydroxymethyl 7 8 dihydropteridine => AMP + H+ + 2 Amino 4 hydroxy 6 hydroxymethyl 7 8 dihydropteridine diphosphate | cytosol | - | WP_092285687.1 | -
FOLD3: Dihydropteroate synthase | 4-Aminobenzoate + 2 Amino 4 hydroxy 6 hydroxymethyl 7 8 dihydropteridine diphosphate => Dihydropteroate + Diphosphate | cytosol | 2.5.1.15 | WP_092284839.1 or WP_092285835.1 | -

Genes: WP_092284839.1, WP_092285835.1, WP_092286999.1, WP_092285545.1, WP_092286702.1, WP_092284671.1, WP_092285687.1, WP_092283756.1, WP_092285600.1